3,8-divinyl-chlorophyllide a biosynthesis III (aerobic, light independent) in Corynebacterium pseudopelargi
Subsystem of Corynebacterium-Pseudopelargi (paromita98/RECONSTRUCTION-OF-GENOME-SCALE-METABOLIC-MODEL), a genome-scale metabolic model of Corynebacterium pseudopelargi. It holds 5 reactions and 3 genes.

- 4 H+ + UroporphyrinogenIII → 4 CO2 + CoproporphyrinogenIII in the cytosol. Uroporphyrinogen-III carboxy-lyase (EC 4.1.1.37), encoded by NZ_CP033898_1_2106924_2105902.
- 2 H+ + O2 + CoproporphyrinogenIII → 2 H2O + 2 CO2 + ProtoporphyrinogenIX in the cytosol. Coproporphyrinogen:oxygen oxidoreductase(decarboxylating) (EC 1.3.3.3), no gene assigned.
- 2 H+ + 2 O2 + CoproporphyrinogenIII → 2 CO2 + 2 H2O2 + ProtoporphyrinogenIX in the cytosol. coproporphyrinogen oxidase (EC 1.3.3.3), no gene assigned.
- H2O + ATP + Mg + Protoporphyrin ⇌ Phosphate + 3 H+ + ADP + Mg-protoporphyrin IX in the cytosol. Magnesium-protoporphyrin IX chelatase (EC 6.6.1.1), encoded by NZ_CP033898_1_1225836_1229435 and NZ_CP033898_1_937675_938526.
- 4 H+ + UroporphyrinogenI → 4 CO2 + CoproporphyrinogenI in the cytosol. Uroporphyrinogen I carboxy-lyase (EC 4.1.1.37), encoded by NZ_CP033898_1_2106924_2105902.